Transport reactions in Esox lucius (part 14 of 19)
Subsystem of 8010 (GEMsforTrophicLevels), a genome-scale metabolic model of Esox lucius. It holds 3912 reactions and 720 genes.

2844. Transport of AspGluPro, Extracellular (ASPGLUPROt)
   H+ [extracellular] + Aspartyl-Glutamyl-Proline [extracellular] <=> H+ [cytosol] + Aspartyl-Glutamyl-Proline [cytosol]
   Genes: slc15a1b or slc15a2 or slc15a1a

2845. Transport of AspGluTrp, Extracellular (ASPGLUTRPt)
   H+ [extracellular] + Aspartyl-Glutamyl-Tryptophan [extracellular] <=> H+ [cytosol] + Aspartyl-Glutamyl-Tryptophan [cytosol]
   Genes: slc15a1b or slc15a2 or slc15a1a

2846. Transport of AspHisCys, Extracellular (ASPHISCYSt)
   H+ [extracellular] + Aspartyl-Histidyl-Cysteine [extracellular] <=> H+ [cytosol] + Aspartyl-Histidyl-Cysteine [cytosol]
   Genes: slc15a1b or slc15a2 or slc15a1a

2847. Transport of AspHisPro, Extracellular (ASPHISPROt)
   H+ [extracellular] + Aspartyl-Histidyl-Proline [extracellular] <=> H+ [cytosol] + Aspartyl-Histidyl-Proline [cytosol]
   Genes: slc15a1b or slc15a2 or slc15a1a

2848. Transport of AspLysGlu, Extracellular (ASPLYSGLUt)
   H+ [extracellular] + Aspartyl-Lysyl-Glutamate [extracellular] <=> H+ [cytosol] + Aspartyl-Lysyl-Glutamate [cytosol]
   Genes: slc15a1b or slc15a2 or slc15a1a

2849. Transport of AspLysHis, Extracellular (ASPLYSHISt)
   H+ [extracellular] + Aspartyl-Lysyl-Histidine [extracellular] <=> H+ [cytosol] + Aspartyl-Lysyl-Histidine [cytosol]
   Genes: slc15a1b or slc15a2 or slc15a1a

2850. Transport of AspMetAsp, Extracellular (ASPMETASPt)
   H+ [extracellular] + Aspartyl-Methionyl-Aspartate [extracellular] <=> H+ [cytosol] + Aspartyl-Methionyl-Aspartate [cytosol]
   Genes: slc15a1b or slc15a2 or slc15a1a

2851. Transport of AspProLys, Extracellular (ASPPROLYSt)
   H+ [extracellular] + Aspartyl-Prolyl-Lysine [extracellular] <=> H+ [cytosol] + Aspartyl-Prolyl-Lysine [cytosol]
   Genes: slc15a1b or slc15a2 or slc15a1a

2852. Transport of AspValAsn, Extracellular (ASPVALASNt)
   H+ [extracellular] + Aspartyl-Valyl-Asparagine [extracellular] <=> H+ [cytosol] + Aspartyl-Valyl-Asparagine [cytosol]
   Genes: slc15a1b or slc15a2 or slc15a1a

2853. Transport of CysAsnMet, Extracellular (CYSASNMETt)
   H+ [extracellular] + Cystyl-Asparaginyl-Methionine [extracellular] <=> H+ [cytosol] + Cystyl-Asparaginyl-Methionine [cytosol]
   Genes: slc15a1b or slc15a2 or slc15a1a

2854. Transport of CysAspPhe, Extracellular (CYSASPPHEt)
   H+ [extracellular] + Cystyl-Aspartyl-Phenylalanine [extracellular] <=> H+ [cytosol] + Cystyl-Aspartyl-Phenylalanine [cytosol]
   Genes: slc15a1b or slc15a2 or slc15a1a

2855. Transport of CysCys, Extracellular (CYSCYSt)
   H+ [extracellular] + Cystyl-Cysteine [extracellular] <=> H+ [cytosol] + Cystyl-Cysteine [cytosol]
   Genes: slc15a1b or slc15a2 or slc15a1a

2856. Transport of CysGlnMet, Extracellular (CYSGLNMETt)
   H+ [extracellular] + Cystyl-Glutaminyl-Methionine [extracellular] <=> H+ [cytosol] + Cystyl-Glutaminyl-Methionine [cytosol]
   Genes: slc15a1b or slc15a2 or slc15a1a

2857. Transport of CysGluHis, Extracellular (CYSGLUHISt)
   H+ [extracellular] + Cystyl-Glutamyl-Histidine [extracellular] <=> H+ [cytosol] + Cystyl-Glutamyl-Histidine [cytosol]
   Genes: slc15a1b or slc15a2 or slc15a1a

2858. Transport of CysGluTrp, Extracellular (CYSGLUTRPt)
   H+ [extracellular] + Cystyl-Glutamyl-Tryptophan [extracellular] <=> H+ [cytosol] + Cystyl-Glutamyl-Tryptophan [cytosol]
   Genes: slc15a1b or slc15a2 or slc15a1a

2859. Transport of CysLeuThr, Extracellular (CYSLEUTHRt)
   H+ [extracellular] + Cystyl-Leucyl-Threonine [extracellular] <=> H+ [cytosol] + Cystyl-Leucyl-Threonine [cytosol]
   Genes: slc15a1b or slc15a2 or slc15a1a

2860. Transport of CysSerMet, Extracellular (CYSSERMETt)
   H+ [extracellular] + Cystyl-Seryl-Methionine [extracellular] <=> H+ [cytosol] + Cystyl-Seryl-Methionine [cytosol]
   Genes: slc15a1b or slc15a2 or slc15a1a

2861. Transport of CystyrAsn, Extracellular (CYSTYRASNt)
   H+ [extracellular] + Cystyl-Tyrosyl-Asparagine [extracellular] <=> H+ [cytosol] + Cystyl-Tyrosyl-Asparagine [cytosol]
   Genes: slc15a1b or slc15a2 or slc15a1a

2862. Transport of GlnAsnGln, Extracellular (GLNASNGLNt)
   H+ [extracellular] + Glutaminyl-Asparaginyl-Glutamine [extracellular] <=> H+ [cytosol] + Glutaminyl-Asparaginyl-Glutamine [cytosol]
   Genes: slc15a1b or slc15a2 or slc15a1a

2863. Transport of GlnHisHis, Extracellular (GLNHISHISt)
   H+ [extracellular] + Glutaminyl-Histidyl-Histidine [extracellular] <=> H+ [cytosol] + Glutaminyl-Histidyl-Histidine [cytosol]
   Genes: slc15a1b or slc15a2 or slc15a1a

2864. Transport of GlnHisLys, Extracellular (GLNHISLYSt)
   H+ [extracellular] + Glutaminyl-Histidyl-Lysine [extracellular] <=> H+ [cytosol] + Glutaminyl-Histidyl-Lysine [cytosol]
   Genes: slc15a1b or slc15a2 or slc15a1a

2865. Transport of GlnLysLys, Extracellular (GLNLYSLYSt)
   H+ [extracellular] + Glutaminyl-Lysyl-Lysine [extracellular] <=> H+ [cytosol] + Glutaminyl-Lysyl-Lysine [cytosol]
   Genes: slc15a1b or slc15a2 or slc15a1a

2866. Transport of GlnLysTrp, Extracellular (GLNLYSTRPt)
   H+ [extracellular] + Glutaminyl-Lysyl-Tryptophan [extracellular] <=> H+ [cytosol] + Glutaminyl-Lysyl-Tryptophan [cytosol]
   Genes: slc15a1b or slc15a2 or slc15a1a

2867. Transport of GlnProGlu, Extracellular (GLNPROGLUt)
   H+ [extracellular] + Glutaminyl-Prolyl-Glutamate [extracellular] <=> H+ [cytosol] + Glutaminyl-Prolyl-Glutamate [cytosol]
   Genes: slc15a1b or slc15a2 or slc15a1a

2868. Transport of GlnTrpGlu, Extracellular (GLNTRPGLUt)
   H+ [extracellular] + Glutaminyl-Tryptophanyl-Glutamate [extracellular] <=> H+ [cytosol] + Glutaminyl-Tryptophanyl-Glutamate [cytosol]
   Genes: slc15a1b or slc15a2 or slc15a1a

2869. Transport of GlntyrLeu, Extracellular (GLNTYRLEUt)
   H+ [extracellular] + Glutaminyl-Tyrosyl-Leucine [extracellular] <=> H+ [cytosol] + Glutaminyl-Tyrosyl-Leucine [cytosol]
   Genes: slc15a1b or slc15a2 or slc15a1a

2870. Transport of GluArgLeu, Extracellular (GLUARGLEUt)
   H+ [extracellular] + Glutaminyl-Arginyl-Leucine [extracellular] <=> H+ [cytosol] + Glutaminyl-Arginyl-Leucine [cytosol]
   Genes: slc15a1b or slc15a2 or slc15a1a

2871. Transport of GluAsnLeu, Extracellular (GLUASNLEUt)
   H+ [extracellular] + Glutaminyl-Asparaginyl-Leucine [extracellular] <=> H+ [cytosol] + Glutaminyl-Asparaginyl-Leucine [cytosol]
   Genes: slc15a1b or slc15a2 or slc15a1a

2872. Transport of GluGlu, Extracellular (GLUGLUt)
   H+ [extracellular] + Glutamyl-Glutamate [extracellular] <=> H+ [cytosol] + Glutamyl-Glutamate [cytosol]
   Genes: slc15a1b or slc15a2 or slc15a1a

2873. Transport of GluIleLys, Extracellular (GLUILELYSt)
   H+ [extracellular] + Glutamyl-Isoleucyl-Lysine [extracellular] <=> H+ [cytosol] + Glutamyl-Isoleucyl-Lysine [cytosol]
   Genes: slc15a1b or slc15a2 or slc15a1a

2874. Transport of GluLeu, Extracellular (GLULEUt)
   H+ [extracellular] + Glutamyl-Leucine [extracellular] <=> H+ [cytosol] + Glutamyl-Leucine [cytosol]
   Genes: slc15a1b or slc15a2 or slc15a1a

2875. Transport of GluMet, Extracellular (GLUMETt)
   H+ [extracellular] + Glutamyl-Methionine [extracellular] <=> H+ [cytosol] + Glutamyl-Methionine [cytosol]
   Genes: slc15a1b or slc15a2 or slc15a1a

2876. Transport of GluMetHis, Extracellular (GLUMETHISt)
   H+ [extracellular] + Glutamyl-Methioninyl-Histidine [extracellular] <=> H+ [cytosol] + Glutamyl-Methioninyl-Histidine [cytosol]
   Genes: slc15a1b or slc15a2 or slc15a1a

2877. Transport of GluThr, Extracellular (GLUTHRt)
   H+ [extracellular] + Glutamyl-Threonine [extracellular] <=> H+ [cytosol] + Glutamyl-Threonine [cytosol]
   Genes: slc15a1b or slc15a2 or slc15a1a

2878. Transport of GluThrLys, Extracellular (GLUTHRLYSt)
   H+ [extracellular] + Glutamyl-Threonyl-Lysine [extracellular] <=> H+ [cytosol] + Glutamyl-Threonyl-Lysine [cytosol]
   Genes: slc15a1b or slc15a2 or slc15a1a

2879. Transport of GluTrpAla, Extracellular (GLUTRPALAt)
   H+ [extracellular] + Glutamyl-Tryptophanyl-Alanine [extracellular] <=> H+ [cytosol] + Glutamyl-Tryptophanyl-Alanine [cytosol]
   Genes: slc15a1b or slc15a2 or slc15a1a

2880. Transport of GlyHisAsn, Extracellular (GLYHISASNt)
   H+ [extracellular] + Glycyl-Histidyl-Asparagine [extracellular] <=> H+ [cytosol] + Glycyl-Histidyl-Asparagine [cytosol]
   Genes: slc15a1b or slc15a2 or slc15a1a

2881. Transport of GlyHisLys, Extracellular (GLYHISLYSt)
   H+ [extracellular] + Glycyl-Histidyl-Lysine [extracellular] <=> H+ [cytosol] + Glycyl-Histidyl-Lysine [cytosol]
   Genes: slc15a1b or slc15a2 or slc15a1a

2882. Transport of GlyLysCys, Extracellular (GLYLYSCYSt)
   H+ [extracellular] + Glycyl-Lysyl-Cysteine [extracellular] <=> H+ [cytosol] + Glycyl-Lysyl-Cysteine [cytosol]
   Genes: slc15a1b or slc15a2 or slc15a1a

2883. Transport of GlyLysPhe, Extracellular (GLYLYSPHEt)
   H+ [extracellular] + Glycyl-Lysyl-Phenylalanine [extracellular] <=> H+ [cytosol] + Glycyl-Lysyl-Phenylalanine [cytosol]
   Genes: slc15a1b or slc15a2 or slc15a1a

2884. Transport of GlytyrLys, Extracellular (GLYTYRLYSt)
   H+ [extracellular] + Glycyl-Tyrosyl-Lysine [extracellular] <=> H+ [cytosol] + Glycyl-Tyrosyl-Lysine [cytosol]
   Genes: slc15a1b or slc15a2 or slc15a1a

2885. Transport of GlyValHis, Extracellular (GLYVALHISt)
   H+ [extracellular] + Glycyl-Valyl-Histidine [extracellular] <=> H+ [cytosol] + Glycyl-Valyl-Histidine [cytosol]
   Genes: slc15a1b or slc15a2 or slc15a1a

2886. Transport of HisArgCys, Extracellular (HISARGCYSt)
   H+ [extracellular] + Histidyl-Arginyl-Cysteine [extracellular] <=> H+ [cytosol] + Histidyl-Arginyl-Cysteine [cytosol]
   Genes: slc15a1b or slc15a2 or slc15a1a

2887. Transport of HisArgSer, Extracellular (HISARGSERt)
   H+ [extracellular] + Histidyl-Arginyl-Serine [extracellular] <=> H+ [cytosol] + Histidyl-Arginyl-Serine [cytosol]
   Genes: slc15a1b or slc15a2 or slc15a1a

2888. Transport of HisAsp, Extracellular (HISASPt)
   H+ [extracellular] + Histidyl-Aspartate [extracellular] <=> H+ [cytosol] + Histidyl-Aspartate [cytosol]
   Genes: slc15a1b or slc15a2 or slc15a1a

2889. Transport of HisCysCys, Extracellular (HISCYSCYSt)
   H+ [extracellular] + Histidyl-Cystyl-Cysteine [extracellular] <=> H+ [cytosol] + Histidyl-Cystyl-Cysteine [cytosol]
   Genes: slc15a1b or slc15a2 or slc15a1a

2890. Transport of HisGlnAla, Extracellular (HISGLNALAt)
   H+ [extracellular] + Histidyl-Glutaminyl-Alanine [extracellular] <=> H+ [cytosol] + Histidyl-Glutaminyl-Alanine [cytosol]
   Genes: slc15a1b or slc15a2 or slc15a1a

2891. Transport of HisGlu, Extracellular (HISGLUt)
   H+ [extracellular] + Histidyl-Glutamate [extracellular] <=> H+ [cytosol] + Histidyl-Glutamate [cytosol]
   Genes: slc15a1b or slc15a2 or slc15a1a

2892. Transport of HisGluGln, Extracellular (HISGLUGLNt)
   H+ [extracellular] + Histidyl-Glutamyl-Glutamine [extracellular] <=> H+ [cytosol] + Histidyl-Glutamyl-Glutamine [cytosol]
   Genes: slc15a1b or slc15a2 or slc15a1a

2893. Transport of HisGlyLys, Extracellular (HISGLYLYSt)
   H+ [extracellular] + Histidyl-Lysyl-Lysine [extracellular] <=> H+ [cytosol] + Histidyl-Lysyl-Lysine [cytosol]
   Genes: slc15a1b or slc15a2 or slc15a1a

2894. Transport of HisHisLys, Extracellular (HISHISLYSt)
   H+ [extracellular] + Histidyl-Histidyl-Lysine [extracellular] <=> H+ [cytosol] + Histidyl-Histidyl-Lysine [cytosol]
   Genes: slc15a1b or slc15a2 or slc15a1a

2895. Transport of HisLysAla, Extracellular (HISLYSALAt)
   H+ [extracellular] + Histidyl-Lysyl-Alanine [extracellular] <=> H+ [cytosol] + Histidyl-Lysyl-Alanine [cytosol]
   Genes: slc15a1b or slc15a2 or slc15a1a

2896. Transport of HisLysGlu, Extracellular (HISLYSGLUt)
   H+ [extracellular] + Histidyl-Lysyl-Glutamate [extracellular] <=> H+ [cytosol] + Histidyl-Lysyl-Glutamate [cytosol]
   Genes: slc15a1b or slc15a2 or slc15a1a

2897. Transport of HisLysIle, Extracellular (HISLYSILEt)
   H+ [extracellular] + Histidyl-Lysyl-Isoleucine [extracellular] <=> H+ [cytosol] + Histidyl-Lysyl-Isoleucine [cytosol]
   Genes: slc15a1b or slc15a2 or slc15a1a

2898. Transport of HisLysThr, Extracellular (HISLYSTHRt)
   H+ [extracellular] + Histidyl-Lysyl-Threonine [extracellular] <=> H+ [cytosol] + Histidyl-Lysyl-Threonine [cytosol]
   Genes: slc15a1b or slc15a2 or slc15a1a

2899. Transport of HisLysVal, Extracellular (HISLYSVALt)
   H+ [extracellular] + Histidyl-Lysyl-Valine [extracellular] <=> H+ [cytosol] + Histidyl-Lysyl-Valine [cytosol]
   Genes: slc15a1b or slc15a2 or slc15a1a

2900. Transport of HisMet, Extracellular (HISMETt)
   H+ [extracellular] + Histidyl-Methionine [extracellular] <=> H+ [cytosol] + Histidyl-Methionine [cytosol]
   Genes: slc15a1b or slc15a2 or slc15a1a

2901. Transport of HisMetGln, Extracellular (HISMETGLNt)
   H+ [extracellular] + Histidyl-Methionyl-Glutamine [extracellular] <=> H+ [cytosol] + Histidyl-Methionyl-Glutamine [cytosol]
   Genes: slc15a1b or slc15a2 or slc15a1a

2902. Transport of HisPheArg, Extracellular (HISPHEARGt)
   H+ [extracellular] + Histidyl-Phenylalanyl-Arginine [extracellular] <=> H+ [cytosol] + Histidyl-Phenylalanyl-Arginine [cytosol]
   Genes: slc15a1b or slc15a2 or slc15a1a

2903. Transport of HisProLys, Extracellular (HISPROLYSt)
   H+ [extracellular] + Histidyl-Prolyl-Lysine [extracellular] <=> H+ [cytosol] + Histidyl-Prolyl-Lysine [cytosol]
   Genes: slc15a1b or slc15a2 or slc15a1a

2904. Transport of HisTrpHis, Extracellular (HISTRPHISt)
   H+ [extracellular] + Histidyl-Tryptophanyl-Histidine [extracellular] <=> H+ [cytosol] + Histidyl-Tryptophanyl-Histidine [cytosol]
   Genes: slc15a1b or slc15a2 or slc15a1a

2905. Transport of IleArgIle, Extracellular (ILEARGILEt)
   H+ [extracellular] + Isoleucyl-Arginyl-Isoleucine [extracellular] <=> H+ [cytosol] + Isoleucyl-Arginyl-Isoleucine [cytosol]
   Genes: slc15a1b or slc15a2 or slc15a1a

2906. Transport of IleAsnHis, Extracellular (ILEASNHISt)
   H+ [extracellular] + Isoleucyl-Asparaginyl-Histidine [extracellular] <=> H+ [cytosol] + Isoleucyl-Asparaginyl-Histidine [cytosol]
   Genes: slc15a1b or slc15a2 or slc15a1a

2907. Transport of IleAsp, Extracellular (ILEASPt)
   H+ [extracellular] + Isolecyl-Aspartate [extracellular] <=> H+ [cytosol] + Isolecyl-Aspartate [cytosol]
   Genes: slc15a1b or slc15a2 or slc15a1a

2908. Transport of IleGlnGlu, Extracellular (ILEGLNGLUt)
   H+ [extracellular] + Isolecyl-Glutaminyl-Glutamate [extracellular] <=> H+ [cytosol] + Isolecyl-Glutaminyl-Glutamate [cytosol]
   Genes: slc15a1b or slc15a2 or slc15a1a

2909. Transport of IleGlyArg, Extracellular (ILEGLYARGt)
   H+ [extracellular] + Isolecyl-Glycyl-Arginine [extracellular] <=> H+ [cytosol] + Isolecyl-Glycyl-Arginine [cytosol]
   Genes: slc15a1b or slc15a2 or slc15a1a

2910. Transport of IleProLys, Extracellular (ILEPROLYSt)
   H+ [extracellular] + Isolecyl-Prolyl-Lysine [extracellular] <=> H+ [cytosol] + Isolecyl-Prolyl-Lysine [cytosol]
   Genes: slc15a1b or slc15a2 or slc15a1a

2911. Transport of IleSerArg, Extracellular (ILESERARGt)
   H+ [extracellular] + Isolecyl-Seryl-Arginine [extracellular] <=> H+ [cytosol] + Isolecyl-Seryl-Arginine [cytosol]
   Genes: slc15a1b or slc15a2 or slc15a1a

2912. Transport of IleTrptyr, Extracellular (ILETRPTYRt)
   H+ [extracellular] + Isolecyl-Tryptophanyl-Tyrosine [extracellular] <=> H+ [cytosol] + Isolecyl-Tryptophanyl-Tyrosine [cytosol]
   Genes: slc15a1b or slc15a2 or slc15a1a

2913. Transport of LeuAlaArg, Extracellular (LEUALAARGt)
   H+ [extracellular] + Leucyl-Alanyl-Arginine [extracellular] <=> H+ [cytosol] + Leucyl-Alanyl-Arginine [cytosol]
   Genes: slc15a1b or slc15a2 or slc15a1a

2914. Transport of LeuAsnAsp, Extracellular (LEUASNASPt)
   H+ [extracellular] + Leucyl-Asparaginyl-Aspartate [extracellular] <=> H+ [cytosol] + Leucyl-Asparaginyl-Aspartate [cytosol]
   Genes: slc15a1b or slc15a2 or slc15a1a

2915. Transport of LeuAspLys, Extracellular (LEUASPLYSt)
   H+ [extracellular] + Leucyl-Aspartyl-Lysine [extracellular] <=> H+ [cytosol] + Leucyl-Aspartyl-Lysine [cytosol]
   Genes: slc15a1b or slc15a2 or slc15a1a

2916. Transport of LeuLeuTrp, Extracellular (LEULEUTRPt)
   H+ [extracellular] + Leucyl-Leucyl-Tryptophan [extracellular] <=> H+ [cytosol] + Leucyl-Leucyl-Tryptophan [cytosol]
   Genes: slc15a1b or slc15a2 or slc15a1a

2917. Transport of LeuPro, Extracellular (LEUPROt)
   H+ [extracellular] + Leucyl-Proline [extracellular] <=> H+ [cytosol] + Leucyl-Proline [cytosol]
   Genes: slc15a1b or slc15a2 or slc15a1a

2918. Transport of LeuProArg, Extracellular (LEUPROARGt)
   H+ [extracellular] + Leucyl-Prolyl-Arginine [extracellular] <=> H+ [cytosol] + Leucyl-Prolyl-Arginine [cytosol]
   Genes: slc15a1b or slc15a2 or slc15a1a

2919. Transport of LeuSerTrp, Extracellular (LEUSERTRPt)
   H+ [extracellular] + Leucyl-Seryl-Tryptophan [extracellular] <=> H+ [cytosol] + Leucyl-Seryl-Tryptophan [cytosol]
   Genes: slc15a1b or slc15a2 or slc15a1a

2920. Transport of LeuTrp, Extracellular (LEUTRPt)
   H+ [extracellular] + Leucyl-Tryptophan [extracellular] <=> H+ [cytosol] + Leucyl-Tryptophan [cytosol]
   Genes: slc15a1b or slc15a2 or slc15a1a

2921. Transport of LeuTrpArg, Extracellular (LEUTRPARGt)
   H+ [extracellular] + Leucyl-Tryptophanyl-Arginine [extracellular] <=> H+ [cytosol] + Leucyl-Tryptophanyl-Arginine [cytosol]
   Genes: slc15a1b or slc15a2 or slc15a1a

2922. Transport of Leutyrtyr, Extracellular (LEUTYRTYRt)
   H+ [extracellular] + Leucyl-Tyrosyl-Tyrosine [extracellular] <=> H+ [cytosol] + Leucyl-Tyrosyl-Tyrosine [cytosol]
   Genes: slc15a1b or slc15a2 or slc15a1a

2923. Transport of LeuVal, Extracellular (LEUVALt)
   H+ [extracellular] + Leucyl-Valine [extracellular] <=> H+ [cytosol] + Leucyl-Valine [cytosol]
   Genes: slc15a1b or slc15a2 or slc15a1a

2924. Transport of LysArgLeu, Extracellular (LYSARGLEUt)
   H+ [extracellular] + Lysyl-Arginyl-Leucine [extracellular] <=> H+ [cytosol] + Lysyl-Arginyl-Leucine [cytosol]
   Genes: slc15a1b or slc15a2 or slc15a1a

2925. Transport of LysCysHis, Extracellular (LYSCYSHISt)
   H+ [extracellular] + Lysyl-Cysteinyl-Histidine [extracellular] <=> H+ [cytosol] + Lysyl-Cysteinyl-Histidine [cytosol]
   Genes: slc15a1b or slc15a2 or slc15a1a

2926. Transport of LysGlnPhe, Extracellular (LYSGLNPHEt)
   H+ [extracellular] + Lysyl-Glutaminyl-Phenylalanine [extracellular] <=> H+ [cytosol] + Lysyl-Glutaminyl-Phenylalanine [cytosol]
   Genes: slc15a1b or slc15a2 or slc15a1a

2927. Transport of LysGluGlu, Extracellular (LYSGLUGLUt)
   H+ [extracellular] + Lysyl-Glutamyl-Glutamate [extracellular] <=> H+ [cytosol] + Lysyl-Glutamyl-Glutamate [cytosol]
   Genes: slc15a1b or slc15a2 or slc15a1a

2928. Transport of LysLysLys, Extracellular (LYSLYSLYSt)
   H+ [extracellular] + Lysyl-Lysyl-Lysine [extracellular] <=> H+ [cytosol] + Lysyl-Lysyl-Lysine [cytosol]
   Genes: slc15a1b or slc15a2 or slc15a1a

2929. Transport of LysPheIle, Extracellular (LYSPHEILEt)
   H+ [extracellular] + Lysyl-Phenylalanyl-Isoleucine [extracellular] <=> H+ [cytosol] + Lysyl-Phenylalanyl-Isoleucine [cytosol]
   Genes: slc15a1b or slc15a2 or slc15a1a

2930. Transport of LysTrpArg, Extracellular (LYSTRPARGt)
   H+ [extracellular] + Lysyl-Tryptophanyl-Arginine [extracellular] <=> H+ [cytosol] + Lysyl-Tryptophanyl-Arginine [cytosol]
   Genes: slc15a1b or slc15a2 or slc15a1a

2931. Transport of LystyrIle, Extracellular (LYSTYRILEt)
   H+ [extracellular] + Lysyl-Tyrosyl-Isoleucine [extracellular] <=> H+ [cytosol] + Lysyl-Tyrosyl-Isoleucine [cytosol]
   Genes: slc15a1b or slc15a2 or slc15a1a

2932. Transport of LysValPhe, Extracellular (LYSVALPHEt)
   H+ [extracellular] + Lysyl-Valyl-Phenylalanine [extracellular] <=> H+ [cytosol] + Lysyl-Valyl-Phenylalanine [cytosol]
   Genes: slc15a1b or slc15a2 or slc15a1a

2933. Transport of LysValTrp, Extracellular (LYSVALTRPt)
   H+ [extracellular] + Lysyl-Valyl-Tryptophan [extracellular] <=> H+ [cytosol] + Lysyl-Valyl-Tryptophan [cytosol]
   Genes: slc15a1b or slc15a2 or slc15a1a

2934. Transport of MetArgLeu, Extracellular (METARGLEUt)
   H+ [extracellular] + Methionyl-Arginyl-Leucine [extracellular] <=> H+ [cytosol] + Methionyl-Arginyl-Leucine [cytosol]
   Genes: slc15a1b or slc15a2 or slc15a1a

2935. Transport of MetAsntyr, Extracellular (METASNTYRt)
   H+ [extracellular] + Methionyl-Asparaginyl-Tyrosine [extracellular] <=> H+ [cytosol] + Methionyl-Asparaginyl-Tyrosine [cytosol]
   Genes: slc15a1b or slc15a2 or slc15a1a

2936. Transport of MetGlntyr, Extracellular (METGLNTYRt)
   H+ [extracellular] + Methionyl-Glutaminyl-Tyrosine [extracellular] <=> H+ [cytosol] + Methionyl-Glutaminyl-Tyrosine [cytosol]
   Genes: slc15a1b or slc15a2 or slc15a1a

2937. Transport of MetGlyArg, Extracellular (METGLYARGt)
   H+ [extracellular] + Methionyl-Glycyl-Arginine [extracellular] <=> H+ [cytosol] + Methionyl-Glycyl-Arginine [cytosol]
   Genes: slc15a1b or slc15a2 or slc15a1a

2938. Transport of MetHisLys, Extracellular (METHISLYSt)
   H+ [extracellular] + Methionyl-Histidyl-Lysine [extracellular] <=> H+ [cytosol] + Methionyl-Histidyl-Lysine [cytosol]
   Genes: slc15a1b or slc15a2 or slc15a1a

2939. Transport of MetMetIle, Extracellular (METMETILEt)
   H+ [extracellular] + Methionyl-Methionyl-Isoleucine [extracellular] <=> H+ [cytosol] + Methionyl-Methionyl-Isoleucine [cytosol]
   Genes: slc15a1b or slc15a2 or slc15a1a

2940. Transport of MetPheArg, Extracellular (METPHEARGt)
   H+ [extracellular] + Methionyl-Phenylalanyl-Arginine [extracellular] <=> H+ [cytosol] + Methionyl-Phenylalanyl-Arginine [cytosol]
   Genes: slc15a1b or slc15a2 or slc15a1a

2941. Transport of MetTrpPhe, Extracellular (METTRPPHEt)
   H+ [extracellular] + Methionyl-Tryptophanyl-Phenylalanine [extracellular] <=> H+ [cytosol] + Methionyl-Tryptophanyl-Phenylalanine [cytosol]
   Genes: slc15a1b or slc15a2 or slc15a1a

2942. Transport of PheAsnMet, Extracellular (PHEASNMETt)
   H+ [extracellular] + Phenylalanyl-Asparaginyl-Methionine [extracellular] <=> H+ [cytosol] + Phenylalanyl-Asparaginyl-Methionine [cytosol]
   Genes: slc15a1b or slc15a2 or slc15a1a

2943. Transport of PheAsp, Extracellular (PHEASPt)
   H+ [extracellular] + Phenylalanyl-Aspartate [extracellular] <=> H+ [cytosol] + Phenylalanyl-Aspartate [cytosol]
   Genes: slc15a1b or slc15a2 or slc15a1a

2944. Transport of PheGlnPhe, Extracellular (PHEGLNPHEt)
   H+ [extracellular] + Phenylalanyl-Glutaminyl-Phenylalanine [extracellular] <=> H+ [cytosol] + Phenylalanyl-Glutaminyl-Phenylalanine [cytosol]
   Genes: slc15a1b or slc15a2 or slc15a1a

2945. Transport of PheLeu, Extracellular (PHELEUt)
   H+ [extracellular] + Phenylalanyl-Leucine [extracellular] <=> H+ [cytosol] + Phenylalanyl-Leucine [cytosol]
   Genes: slc15a1b or slc15a2 or slc15a1a

2946. Transport of PheLeuAsp, Extracellular (PHELEUASPt)
   H+ [extracellular] + Phenylalanyl-Leucyl-Aspartate [extracellular] <=> H+ [cytosol] + Phenylalanyl-Leucyl-Aspartate [cytosol]
   Genes: slc15a1b or slc15a2 or slc15a1a

2947. Transport of PheLeuHis, Extracellular (PHELEUHISt)
   H+ [extracellular] + Phenylalanyl-Leucyl-Histidine [extracellular] <=> H+ [cytosol] + Phenylalanyl-Leucyl-Histidine [cytosol]
   Genes: slc15a1b or slc15a2 or slc15a1a

2948. Transport of PheLysAla, Extracellular (PHELYSALAt)
   H+ [extracellular] + Phenylalanyl-Lysyl-Alanine [extracellular] <=> H+ [cytosol] + Phenylalanyl-Lysyl-Alanine [cytosol]
   Genes: slc15a1b or slc15a2 or slc15a1a

2949. Transport of PheLysPro, Extracellular (PHELYSPROt)
   H+ [extracellular] + Phenylalanyl-Lysyl-Proline [extracellular] <=> H+ [cytosol] + Phenylalanyl-Lysyl-Proline [cytosol]
   Genes: slc15a1b or slc15a2 or slc15a1a

2950. Transport of PhePhe, Extracellular (PHEPHEt)
   H+ [extracellular] + Phenylalanyl-Phenylalanine [extracellular] <=> H+ [cytosol] + Phenylalanyl-Phenylalanine [cytosol]
   Genes: slc15a1b or slc15a2 or slc15a1a

2951. Transport of PhePheAsn, Extracellular (PHEPHEASNt)
   H+ [extracellular] + Phenylalanyl-Phenylalaninyl-Asparagine [extracellular] <=> H+ [cytosol] + Phenylalanyl-Phenylalaninyl-Asparagine [cytosol]
   Genes: slc15a1b or slc15a2 or slc15a1a

2952. Transport of PhePheThr, Extracellular (PHEPHETHRt)
   H+ [extracellular] + Phenylalanyl-Phenylalaninyl-Threonine [extracellular] <=> H+ [cytosol] + Phenylalanyl-Phenylalaninyl-Threonine [cytosol]
   Genes: slc15a1b or slc15a2 or slc15a1a

2953. Transport of PheProArg, Extracellular (PHEPROARGt)
   H+ [extracellular] + Phenylalanyl-Prolyl-Arginine [extracellular] <=> H+ [cytosol] + Phenylalanyl-Prolyl-Arginine [cytosol]
   Genes: slc15a1b or slc15a2 or slc15a1a

2954. Transport of PheSerTrp, Extracellular (PHESERTRPt)
   H+ [extracellular] + Phenylalanyl-Seryl-Tryptophan [extracellular] <=> H+ [cytosol] + Phenylalanyl-Seryl-Tryptophan [cytosol]
   Genes: slc15a1b or slc15a2 or slc15a1a

2955. Transport of PheThrLys, Extracellular (PHETHRLYSt)
   H+ [extracellular] + Phenylalanyl-Threonyl-Lysine [extracellular] <=> H+ [cytosol] + Phenylalanyl-Threonyl-Lysine [cytosol]
   Genes: slc15a1b or slc15a2 or slc15a1a

2956. Transport of PheTrpLeu, Extracellular (PHETRPLEUt)
   H+ [extracellular] + Phenylalanyl-Tryptophanyl-Leucine [extracellular] <=> H+ [cytosol] + Phenylalanyl-Tryptophanyl-Leucine [cytosol]
   Genes: slc15a1b or slc15a2 or slc15a1a

2957. Transport of Phetyr, Extracellular (PHETYRt)
   H+ [extracellular] + Phenylalanyl-Tyrosine [extracellular] <=> H+ [cytosol] + Phenylalanyl-Tyrosine [cytosol]
   Genes: slc15a1b or slc15a2 or slc15a1a

2958. Transport of PhetyrGln, Extracellular (PHETYRGLNt)
   H+ [extracellular] + Phenylalanyl-Tyrosinyl-Glutamine [extracellular] <=> H+ [cytosol] + Phenylalanyl-Tyrosinyl-Glutamine [cytosol]
   Genes: slc15a1b or slc15a2 or slc15a1a

2959. Transport of PhetyrLys, Extracellular (PHETYRLYSt)
   H+ [extracellular] + Phenylalanyl-Tyrosinyl-Lysine [extracellular] <=> H+ [cytosol] + Phenylalanyl-Tyrosinyl-Lysine [cytosol]
   Genes: slc15a1b or slc15a2 or slc15a1a

2960. Transport of ProArgAsp, Extracellular (PROARGASPt)
   H+ [extracellular] + Prolyl-Arginyl-Aspartate [extracellular] <=> H+ [cytosol] + Prolyl-Arginyl-Aspartate [cytosol]
   Genes: slc15a1b or slc15a2 or slc15a1a

2961. Transport of ProArgCys, Extracellular (PROARGCYSt)
   H+ [extracellular] + Prolyl-Arginyl-Cysteine [extracellular] <=> H+ [cytosol] + Prolyl-Arginyl-Cysteine [cytosol]
   Genes: slc15a1b or slc15a2 or slc15a1a

2962. Transport of ProAsnCys, Extracellular (PROASNCYSt)
   H+ [extracellular] + Prolyl-Asparaginyl-Cysteine [extracellular] <=> H+ [cytosol] + Prolyl-Asparaginyl-Cysteine [cytosol]
   Genes: slc15a1b or slc15a2 or slc15a1a

2963. Transport of ProCys, Extracellular (PROCYSt)
   H+ [extracellular] + Prolyl-Cysteine [extracellular] <=> H+ [cytosol] + Prolyl-Cysteine [cytosol]
   Genes: slc15a1b or slc15a2 or slc15a1a

2964. Transport of ProGlnPro, Extracellular (PROGLNPROt)
   H+ [extracellular] + Prolyl-Glutaminyl-Proline [extracellular] <=> H+ [cytosol] + Prolyl-Glutaminyl-Proline [cytosol]
   Genes: slc15a1b or slc15a2 or slc15a1a

2965. Transport of ProGluLys, Extracellular (PROGLULYSt)
   H+ [extracellular] + Prolyl-Glutamatsyl-Lysine [extracellular] <=> H+ [cytosol] + Prolyl-Glutamatsyl-Lysine [cytosol]
   Genes: slc15a1b or slc15a2 or slc15a1a

2966. Transport of ProHis, Extracellular (PROHISt)
   H+ [extracellular] + Prolyl-Histidine [extracellular] <=> H+ [cytosol] + Prolyl-Histidine [cytosol]
   Genes: slc15a1b or slc15a2 or slc15a1a

2967. Transport of ProHistyr, Extracellular (PROHISTYRt)
   H+ [extracellular] + Prolyl-Histidyl-Tyrosine [extracellular] <=> H+ [cytosol] + Prolyl-Histidyl-Tyrosine [cytosol]
   Genes: slc15a1b or slc15a2 or slc15a1a

2968. Transport of ProLeuArg, Extracellular (PROLEUARGt)
   H+ [extracellular] + Prolyl-Leucyl-Arginine [extracellular] <=> H+ [cytosol] + Prolyl-Leucyl-Arginine [cytosol]
   Genes: slc15a1b or slc15a2 or slc15a1a

2969. Transport of ProLysPro, Extracellular (PROLYSPROt)
   H+ [extracellular] + Prolyl-Lysyl-Proline [extracellular] <=> H+ [cytosol] + Prolyl-Lysyl-Proline [cytosol]
   Genes: slc15a1b or slc15a2 or slc15a1a

2970. Transport of ProPhe, Extracellular (PROPHEt)
   H+ [extracellular] + Prolyl-Phenylalanine [extracellular] <=> H+ [cytosol] + Prolyl-Phenylalanine [cytosol]
   Genes: slc15a1b or slc15a2 or slc15a1a

2971. Transport of ProProArg, Extracellular (PROPROARGt)
   H+ [extracellular] + Prolyl-Prolyl-Arginine [extracellular] <=> H+ [cytosol] + Prolyl-Prolyl-Arginine [cytosol]
   Genes: slc15a1b or slc15a2 or slc15a1a

2972. Transport of ProProPro, Extracellular (PROPROPROt)
   H+ [extracellular] + Prolyl-Prolyl-Proline [extracellular] <=> H+ [cytosol] + Prolyl-Prolyl-Proline [cytosol]
   Genes: slc15a1b or slc15a2 or slc15a1a

2973. Transport of ProTrpLys, Extracellular (PROTRPLYSt)
   H+ [extracellular] + Prolyl-Tryptophanyl-Lysine [extracellular] <=> H+ [cytosol] + Prolyl-Tryptophanyl-Lysine [cytosol]
   Genes: slc15a1b or slc15a2 or slc15a1a

2974. Transport of ProTrpThr, Extracellular (PROTRPTHRt)
   H+ [extracellular] + Prolyl-Tryptophanyl-Threonine [extracellular] <=> H+ [cytosol] + Prolyl-Tryptophanyl-Threonine [cytosol]
   Genes: slc15a1b or slc15a2 or slc15a1a

2975. Transport of ProValGln, Extracellular (PROVALGLNt)
   H+ [extracellular] + Prolyl-Valyl-Glutamine [extracellular] <=> H+ [cytosol] + Prolyl-Valyl-Glutamine [cytosol]
   Genes: slc15a1b or slc15a2 or slc15a1a

2976. Transport of SerArgAla, Extracellular (SERARGALAt)
   H+ [extracellular] + Seryl-Arginyl-Alanine [extracellular] <=> H+ [cytosol] + Seryl-Arginyl-Alanine [cytosol]
   Genes: slc15a1b or slc15a2 or slc15a1a

2977. Transport of SerArgTrp, Extracellular (SERARGTRPt)
   H+ [extracellular] + Seryl-Arginyl-Tryptophan [extracellular] <=> H+ [cytosol] + Seryl-Arginyl-Tryptophan [cytosol]
   Genes: slc15a1b or slc15a2 or slc15a1a

2978. Transport of SerCysArg, Extracellular (SERCYSARGt)
   H+ [extracellular] + Seryl-Cysteinyl-Arginine [extracellular] <=> H+ [cytosol] + Seryl-Cysteinyl-Arginine [cytosol]
   Genes: slc15a1b or slc15a2 or slc15a1a

2979. Transport of SerGlyGlu, Extracellular (SERGLYGLUt)
   H+ [extracellular] + Seryl-Glycyl-Glutamate [extracellular] <=> H+ [cytosol] + Seryl-Glycyl-Glutamate [cytosol]
   Genes: slc15a1b or slc15a2 or slc15a1a

2980. Transport of SerLysHis, Extracellular (SERLYSHISt)
   H+ [extracellular] + Seryl-Lysyl-Histidine [extracellular] <=> H+ [cytosol] + Seryl-Lysyl-Histidine [cytosol]
   Genes: slc15a1b or slc15a2 or slc15a1a

2981. Transport of SerPheLys, Extracellular (SERPHELYSt)
   H+ [extracellular] + Seryl-Phenylalanyl-Lysine [extracellular] <=> H+ [cytosol] + Seryl-Phenylalanyl-Lysine [cytosol]
   Genes: slc15a1b or slc15a2 or slc15a1a

2982. Transport of SerTrpHis, Extracellular (SERTRPHISt)
   H+ [extracellular] + Seryl-Tryptophanyl-Histidine [extracellular] <=> H+ [cytosol] + Seryl-Tryptophanyl-Histidine [cytosol]
   Genes: slc15a1b or slc15a2 or slc15a1a

2983. Transport of ThrArgtyr, Extracellular (THRARGTYRt)
   H+ [extracellular] + Threonyl-Arginyl-Tyrosine [extracellular] <=> H+ [cytosol] + Threonyl-Arginyl-Tyrosine [cytosol]
   Genes: slc15a1b or slc15a2 or slc15a1a

2984. Transport of ThrAsntyr, Extracellular (THRASNTYRt)
   H+ [extracellular] + Threonyl-Asparaginyl-Tyrosine [extracellular] <=> H+ [cytosol] + Threonyl-Asparaginyl-Tyrosine [cytosol]
   Genes: slc15a1b or slc15a2 or slc15a1a

2985. Transport of ThrGlnGlu, Extracellular (THRGLNGLUt)
   H+ [extracellular] + Threonyl-Glutaminyl-Glutamate [extracellular] <=> H+ [cytosol] + Threonyl-Glutaminyl-Glutamate [cytosol]
   Genes: slc15a1b or slc15a2 or slc15a1a

2986. Transport of ThrGlntyr, Extracellular (THRGLNTYRt)
   H+ [extracellular] + Threonyl-Glutaminyl-Tyrosine [extracellular] <=> H+ [cytosol] + Threonyl-Glutaminyl-Tyrosine [cytosol]
   Genes: slc15a1b or slc15a2 or slc15a1a

2987. Transport of ThrHisHis, Extracellular (THRHISHISt)
   H+ [extracellular] + Threonyl-Histidinyl-Histidine [extracellular] <=> H+ [cytosol] + Threonyl-Histidinyl-Histidine [cytosol]
   Genes: slc15a1b or slc15a2 or slc15a1a

2988. Transport of ThrIleArg, Extracellular (THRILEARGt)
   H+ [extracellular] + Threonyl-Isoleucyl-Arginine [extracellular] <=> H+ [cytosol] + Threonyl-Isoleucyl-Arginine [cytosol]
   Genes: slc15a1b or slc15a2 or slc15a1a

2989. Transport of ThrMetArg, Extracellular (THRMETARGt)
   H+ [extracellular] + Threonyl-Methionyl-Arginine [extracellular] <=> H+ [cytosol] + Threonyl-Methionyl-Arginine [cytosol]
   Genes: slc15a1b or slc15a2 or slc15a1a

2990. Transport of ThrPheArg, Extracellular (THRPHEARGt)
   H+ [extracellular] + Threonyl-Phenylalanyl-Arginine [extracellular] <=> H+ [cytosol] + Threonyl-Phenylalanyl-Arginine [cytosol]
   Genes: slc15a1b or slc15a2 or slc15a1a

2991. Transport of ThrSerArg, Extracellular (THRSERARGt)
   H+ [extracellular] + Threonyl-Seryl-Arginine [extracellular] <=> H+ [cytosol] + Threonyl-Seryl-Arginine [cytosol]
   Genes: slc15a1b or slc15a2 or slc15a1a

2992. Transport of ThrThrArg, Extracellular (THRTHRARGt)
   H+ [extracellular] + Threonyl-Threonyl-Arginine [extracellular] <=> H+ [cytosol] + Threonyl-Threonyl-Arginine [cytosol]
   Genes: slc15a1b or slc15a2 or slc15a1a

2993. Transport of ThrtyrMet, Extracellular (THRTYRMETt)
   H+ [extracellular] + Threonyl-Tyrosyl-Methionine [extracellular] <=> H+ [cytosol] + Threonyl-Tyrosyl-Methionine [cytosol]
   Genes: slc15a1b or slc15a2 or slc15a1a

2994. Transport of TrpAlaPro, Extracellular (TRPALAPROt)
   H+ [extracellular] + Tryptophanyl-Alanyl-Proline [extracellular] <=> H+ [cytosol] + Tryptophanyl-Alanyl-Proline [cytosol]
   Genes: slc15a1b or slc15a2 or slc15a1a

2995. Transport of TrpArgAla, Extracellular (TRPARGALAt)
   H+ [extracellular] + Tryptophanyl-Arginyl-Alanine [extracellular] <=> H+ [cytosol] + Tryptophanyl-Arginyl-Alanine [cytosol]
   Genes: slc15a1b or slc15a2 or slc15a1a

2996. Transport of TrpAspAsp, Extracellular (TRPASPASPt)
   H+ [extracellular] + Tryptophanyl-Aspartyl-Aspartate [extracellular] <=> H+ [cytosol] + Tryptophanyl-Aspartyl-Aspartate [cytosol]
   Genes: slc15a1b or slc15a2 or slc15a1a

2997. Transport of TrpGlnGln, Extracellular (TRPGLNGLNt)
   H+ [extracellular] + Tryptophanyl-Glutaminyl-Glutamine [extracellular] <=> H+ [cytosol] + Tryptophanyl-Glutaminyl-Glutamine [cytosol]
   Genes: slc15a1b or slc15a2 or slc15a1a

2998. Transport of TrpGluGly, Extracellular (TRPGLUGLYt)
   H+ [extracellular] + Tryptophanyl-Glutamyl-Glycine [extracellular] <=> H+ [cytosol] + Tryptophanyl-Glutamyl-Glycine [cytosol]
   Genes: slc15a1b or slc15a2 or slc15a1a

2999. Transport of TrpGluLeu, Extracellular (TRPGLULEUt)
   H+ [extracellular] + Tryptophanyl-Glutamyl-Leucine [extracellular] <=> H+ [cytosol] + Tryptophanyl-Glutamyl-Leucine [cytosol]
   Genes: slc15a1b or slc15a2 or slc15a1a

3000. Transport of TrpGluPro, Extracellular (TRPGLUPROt)
   H+ [extracellular] + Tryptophanyl-Glutamyl-Proline [extracellular] <=> H+ [cytosol] + Tryptophanyl-Glutamyl-Proline [cytosol]
   Genes: slc15a1b or slc15a2 or slc15a1a

3001. Transport of TrpGlutyr, Extracellular (TRPGLUTYRt)
   H+ [extracellular] + Tryptophanyl-Glutamyl-Tyrosine [extracellular] <=> H+ [cytosol] + Tryptophanyl-Glutamyl-Tyrosine [cytosol]
   Genes: slc15a1b or slc15a2 or slc15a1a

3002. Transport of TrpGlyLeu, Extracellular (TRPGLYLEUt)
   H+ [extracellular] + Tryptophanyl-Glycyl-Leucine [extracellular] <=> H+ [cytosol] + Tryptophanyl-Glycyl-Leucine [cytosol]
   Genes: slc15a1b or slc15a2 or slc15a1a

3003. Transport of TrpGlyPhe, Extracellular (TRPGLYPHEt)
   H+ [extracellular] + Tryptophanyl-Glycyl-Phenylalanine [extracellular] <=> H+ [cytosol] + Tryptophanyl-Glycyl-Phenylalanine [cytosol]
   Genes: slc15a1b or slc15a2 or slc15a1a

3004. Transport of TrpGlyVal, Extracellular (TRPGLYVALt)
   H+ [extracellular] + Tryptophanyl-Glycyl-Valine [extracellular] <=> H+ [cytosol] + Tryptophanyl-Glycyl-Valine [cytosol]
   Genes: slc15a1b or slc15a2 or slc15a1a

3005. Transport of TrpHisMet, Extracellular (TRPHISMETt)
   H+ [extracellular] + Tryptophanyl-Histidyl-Methionine [extracellular] <=> H+ [cytosol] + Tryptophanyl-Histidyl-Methionine [cytosol]
   Genes: slc15a1b or slc15a2 or slc15a1a

3006. Transport of TrpIleLys, Extracellular (TRPILELYSt)
   H+ [extracellular] + Tryptophanyl-Isoleucyl-Lysine [extracellular] <=> H+ [cytosol] + Tryptophanyl-Isoleucyl-Lysine [cytosol]
   Genes: slc15a1b or slc15a2 or slc15a1a

3007. Transport of TrpIleTrp, Extracellular (TRPILETRPt)
   H+ [extracellular] + Tryptophanyl-Isoleucyl-Tryptophan [extracellular] <=> H+ [cytosol] + Tryptophanyl-Isoleucyl-Tryptophan [cytosol]
   Genes: slc15a1b or slc15a2 or slc15a1a

3008. Transport of TrpLeuVal, Extracellular (TRPLEUVALt)
   H+ [extracellular] + Tryptophanyl-Leucyl-Valine [extracellular] <=> H+ [cytosol] + Tryptophanyl-Leucyl-Valine [cytosol]
   Genes: slc15a1b or slc15a2 or slc15a1a

3009. Transport of TrpLys, Extracellular (TRPLYSt)
   H+ [extracellular] + Tryptophanyl-Lysine [extracellular] <=> H+ [cytosol] + Tryptophanyl-Lysine [cytosol]
   Genes: slc15a1b or slc15a2 or slc15a1a

3010. Transport of TrpMetArg, Extracellular (TRPMETARGt)
   H+ [extracellular] + Tryptophanyl-Methionyl-Arginine [extracellular] <=> H+ [cytosol] + Tryptophanyl-Methionyl-Arginine [cytosol]
   Genes: slc15a1b or slc15a2 or slc15a1a

3011. Transport of TrpMetVal, Extracellular (TRPMETVALt)
   H+ [extracellular] + Tryptophanyl-Methionyl-Valine [extracellular] <=> H+ [cytosol] + Tryptophanyl-Methionyl-Valine [cytosol]
   Genes: slc15a1b or slc15a2 or slc15a1a

3012. Transport of TrpPhe, Extracellular (TRPPHEt)
   H+ [extracellular] + Tryptophanyl-Phenylalanine [extracellular] <=> H+ [cytosol] + Tryptophanyl-Phenylalanine [cytosol]
   Genes: slc15a1b or slc15a2 or slc15a1a